A KEGG organism pathway
Organism: Sulfitobacter rhodophyticola (Prokaryotes > Bacteria > Alphaproteobacteria > Sulfitobacter)
Projected from a reference pathway through KEGG orthologs, so not all of it need apply to this organism.
Only part of this genome's gene assignments is listed here.

Reaction sequence 1 (genes listed for only part of it)
Step 1: L-Methionine => S-Adenosyl-L-methionine. Orthophosphate + Diphosphate + S-Adenosyl-L-methionine <=> ATP + L-Methionine + H2O (R00177, EC 2.5.1.6). Catalysed by S-adenosylmethionine synthetase: metK (AB4X18_21350).
Step 2: S-Adenosyl-L-methionine => S-Adenosyl-L-homocysteine. Reaction R04858.
Step 3: S-Adenosyl-L-homocysteine => L-Homocysteine. S-Adenosyl-L-homocysteine + H2O <=> Adenosine + L-Homocysteine (R00192, EC 3.13.2.1). Catalysed by adenosylhomocysteinase: ahcY (AB4X18_15115).
Step 4: L-Serine + L-Homocysteine => L-Cystathionine. Reaction R01290.

Further reactions
  (2R)-3-Sulfolactate <=> 3-Sulfopyruvate. (2R)-3-Sulfolactate + NAD+ <=> 3-Sulfopyruvate + NADH + H+ (R07136, EC 1.1.1.37). Catalysed by malate dehydrogenase: mdh (AB4X18_10325).

Name of this pathway: Cysteine and methionine metabolism - Sulfitobacter rhodophyticola
KEGG pathway srhd00270
Class: Metabolism > Amino acid metabolism

Cysteine and methionine are sulfur-containing amino acids. Cysteine is synthesized from serine through different pathways in different organism groups. In bacteria and plants, cysteine is converted from serine (via acetylserine) by transfer of hydrogen sulfide. In animals, methionine-derived homocysteine is used as sulfur source and its condensation product with serine (cystathionine) is converted to cysteine. Cysteine is metabolized to pyruvate in multiple routes. Methionine is an essential amino acid, which animals cannot synthesize. In bacteria and plants, methionine is synthesized from aspartate. S-Adenosylmethionine (SAM), synthesized from methionine and ATP, is a methyl group donor in many important transfer reactions including DNA methylation for regulation of gene expression. SAM may also be used to regenerate methionine in the methionine salvage pathway.
